Chorismate biosynthesis in Aquipluma nitroreducens

Class: Metabolic intermediate biosynthesis. Proteins placed by automatic annotation (unreviewed entries).

Sub-pathway: chorismate from D-erythrose 4-phosphate and phosphoenolpyruvate
Step 3 of 7: 3-dehydroquinate dehydratase (EC 4.2.1.10). Genes: aroQ (AQPE_5019, A0A5K7SH57)
  3-dehydroquinate = 3-dehydroshikimate + H2O [RHEA:21096]
Step 5 of 7: shikimate kinase (EC 2.7.1.71). Genes: aroK (AQPE_3542, A0A5K7SD22)
  shikimate + ATP = 3-phosphoshikimate + ADP + H(+) [RHEA:13121]
Step 6 of 7: 3-phosphoshikimate 1-carboxyvinyltransferase (EC 2.5.1.19). Genes: aroA (AQPE_2962, A0A5K7SBW0)
  3-phosphoshikimate + phosphoenolpyruvate = 5-O-(1-carboxyvinyl)-3-phosphoshikimate + phosphate [RHEA:21256]
Step 7 of 7: chorismate synthase (EC 4.2.3.5). Genes: aroC (AQPE_0510, A0A5K7S4A0)
  5-O-(1-carboxyvinyl)-3-phosphoshikimate = chorismate + phosphate [RHEA:21020]
